Mismatch repair - Mycobacterium gallinarum
KEGG pathway mgau03430
Organism: Mycobacterium gallinarum (Prokaryotes > Bacteria > Actinomycetota > Mycobacterium)
Genes are placed on KEGG's reference pathway by orthology. The organism may not use every step.
Class: Genetic Information Processing > Replication and repair

[Genes]
- pcrA (MGALJ_34100): DNA helicase [K03657; EC 5.6.2.4]
- MGALJ_58480: ATP-dependent DNA helicase [K03657; EC 5.6.2.4]
- MGALJ_58530: DNA helicase [K03657; EC 5.6.2.4]
- xseA (MGALJ_31190): exodeoxyribonuclease 7 large subunit [K03601; EC 3.1.11.6]
- xseB (MGALJ_31200): exodeoxyribonuclease 7 small subunit [K03602; EC 3.1.11.6]
- MGALJ_24470: single-stranded DNA-binding protein [K03111]
- ssb (MGALJ_42960): single-stranded DNA-binding protein [K03111]
- dnaE1 (MGALJ_12820): DNA-directed DNA polymerase [K02337; EC 2.7.7.7]
- dnaN (MGALJ_43470): DNA polymerase III subunit beta [K02338; EC 2.7.7.7]
- MGALJ_40500: DNA polymerase III subunit gamma/tau [K02343; EC 2.7.7.7]
- MGALJ_22740: hypothetical protein [K02340; EC 2.7.7.7]
- MGALJ_39380: DNA polymerase III subunit delta' [K02341; EC 2.7.7.7]
- MGALJ_20560: hypothetical protein [K02342; EC 2.7.7.7]
- MGALJ_40400: DNA polymerase III subunit epsilon [K02342; EC 2.7.7.7]
- ligA (MGALJ_05500): DNA ligase [K01972; EC 6.5.1.2]
